Biosynthesis of unsaturated fatty acids - Rickettsia australis
KEGG pathway rau01040
Organism: Rickettsia australis (Prokaryotes > Bacteria > Alphaproteobacteria > Rickettsia)
Genes are placed on KEGG's reference pathway by orthology. The organism may not use every step.
Class: Metabolism > Lipid metabolism

Reactions
* Stearoyl-CoA => Oleoyl-CoA. Stearoyl-CoA + 2 Ferrocytochrome b5 + Oxygen + 2 H+ <=> Oleoyl-CoA + 2 Ferricytochrome b5 + 2 H2O (R02222, EC 1.14.19.1). Catalysed by stearoyl-CoA desaturase (Delta-9 desaturase): MC5_00500.
* Palmitoyl-CoA => Palmitoleoyl-CoA. Palmitoyl-CoA + 2 Ferrocytochrome b5 + Oxygen + 2 H+ <=> Palmitoleoyl-CoA + 2 Ferricytochrome b5 + 2 H2O (R12173, EC 1.14.19.1). Catalysed by stearoyl-CoA desaturase (Delta-9 desaturase): MC5_00500.
